Selenocysteinyl-tRNA(Sec) biosynthesis in Halobacteriovorax marinus SJ

Class: Aminoacyl-tRNA biosynthesis. Proteins placed by automatic annotation (unreviewed entries).

Sub-pathway: L-seryl-tRNA(Sec) from L-serine and tRNA(Sec)
Step 1 of 1: serine--tRNA ligase (EC 6.1.1.11). Genes: serS (BMS_2447, E1X5C1)
  tRNA(Ser) + L-serine + ATP = L-seryl-tRNA(Ser) + AMP + diphosphate + H(+) [RHEA:12292]
  tRNA(Sec) + L-serine + ATP = L-seryl-tRNA(Sec) + AMP + diphosphate + H(+) [RHEA:42580]
